Chorismate biosynthesis in Zobellella endophytica

Class: Metabolic intermediate biosynthesis. Proteins placed by automatic annotation (unreviewed entries).

Sub-pathway: chorismate from D-erythrose 4-phosphate and phosphoenolpyruvate
Step 1 of 7: 3-deoxy-7-phosphoheptulonate synthase (EC 2.5.1.54). Genes: C7H85_12745 (A0A2P7R3P4), C7H85_06175 (A0A2P7R7P1), C7H85_01115 (A0A2P7RB48)
  D-erythrose 4-phosphate + phosphoenolpyruvate + H2O = 7-phospho-2-dehydro-3-deoxy-D-arabino-heptonate + phosphate [RHEA:14717]
Step 2 of 7: 3-dehydroquinate synthase (EC 4.2.3.4). Genes: aroB (C7H85_07915, A0A2P7R8K6)
  7-phospho-2-dehydro-3-deoxy-D-arabino-heptonate = 3-dehydroquinate + phosphate [RHEA:21968]
Step 3 of 7: 3-dehydroquinate dehydratase (EC 4.2.1.10). Genes: aroQ (C7H85_15360, A0A2P7R1M8), aroQ (C7H85_12365, A0A2P7R3I7)
  3-dehydroquinate = 3-dehydroshikimate + H2O [RHEA:21096]
Step 4 of 7: shikimate dehydrogenase (NADP(+)) (EC 1.1.1.25). Genes: aroE (C7H85_17785, A0A2P7QWW7)
  shikimate + NADP(+) = 3-dehydroshikimate + NADPH + H(+) [RHEA:17737]
Step 5 of 7: shikimate kinase (EC 2.7.1.71). Genes: aroK (C7H85_07920, A0A2P7R8H4)
  shikimate + ATP = 3-phosphoshikimate + ADP + H(+) [RHEA:13121]
Step 6 of 7: 3-phosphoshikimate 1-carboxyvinyltransferase (EC 2.5.1.19). Genes: aroA (C7H85_05060, A0A2P7RDB4)
  3-phosphoshikimate + phosphoenolpyruvate = 5-O-(1-carboxyvinyl)-3-phosphoshikimate + phosphate [RHEA:21256]
Step 7 of 7: chorismate synthase (EC 4.2.3.5). Genes: aroC (C7H85_04480, A0A2P7RCZ7)
  5-O-(1-carboxyvinyl)-3-phosphoshikimate = chorismate + phosphate [RHEA:21020]
